# Phospholipid Biosynthesis (SMP0455068)

Organism: Prevotella pallens ATCC 700821
Category: Metabolite Pathway / Metabolic
Propagated by homology from SMP0001017

## Summary
Phospholipids are membrane components in E. coli. The major phospholipids of E. coli are phosphatidylethanolamine, phosphatidylglycerol, and cardiolipin. All phospholipids contain sn-glycerol-3-phosphate esterified with fatty acids at the sn-1 and sn-2 positions. The reaction starts from a glycerone phosphate (dihydroxyacetone phosphate) produced in glycolysis. The glycerone phosphate is transformed into an sn-glycerol 3-phosphate (glycerol 3 phosphate) by NADPH-driven glycerol-3-phosphate dehydrogenase. sn-Glycerol 3-phosphate is transformed to a 1-acyl-sn-glycerol 3-phosphate (lysophosphatidic acid). This can be achieved by an sn-glycerol-3-phosphate acyltransferase that interacts either with a long-chain acyl-CoA or with an acyl-[acp]. The 1-acyl-sn-glycerol 3-phosphate is transformed into a 1,2-diacyl-sn-glycerol 3-phosphate (phosphatidic acid) through a 1-acylglycerol-3-phosphate O-acyltransferase. This compound is then converted into a CPD-diacylglycerol through a CTP phosphatidate cytididyltransferase. CPD-diacylglycerol can be transformed either into an L-1-phosphatidylserine or an L-1-phosphatidylglycerol-phosphate through a phosphatidylserine synthase or a phosphatidylglycerophosphate synthase, respectively. The L-1-phosphatidylserine transforms into L-1-phosphatidylethanolamine through a phosphatidylserine decarboxylase. On the other hand, L-1-phosphatidylglycerol-phosphate gets transformed into an L-1-phosphatidyl-glycerol through a phosphatidylglycerophosphatase. These 2 products combine to produce a cardiolipin and an ethanolamine. The L-1 phosphatidyl-glycerol can also interact with cardiolipin synthase resulting in a glycerol and a cardiolipin.

## Proteins
Glycerol-3-phosphate dehydrogenase; 1-acyl-sn-glycerol-3-phosphate acyltransferase; Phosphatidate cytidylyltransferase; Cardiolipin synthase; Membrane protein; 1,4-Alpha-Glucan branching enzyme; Pyruvate dehydrogenase

## Genes in the diagram
HMPREF9144_0054, HMPREF9144_2250

## Compounds and other labels in the diagram
a cardiolipin; a CDP-diacylglycerol; acyl-[acp] ; a holo-[acyl-carrier protein]; an L-1-phosphatidyl-glycerol; an L-1-Phosphatidylethanolamine; an L-1-phosphatidylglycerol-phosphate; an L-1-phosphatidylserine; Carbon dioxide; Coenzyme A; Cytidine monophosphate; Cytidine triphosphate; Dihydroxyacetone phosphate; Ethanolamine; Glycerol; Glycerol 3-phosphate; Hydrogen Ion; L-Serine; long-chain fatty acyl-CoA; Lysophosphatidic acid; NADP; NADPH; Phosphate; Phosphatidic Acid; Protein; Pyrophosphate; Water

## Reactions among these elements
1. a CDP-diacylglycerol  + an L-1-phosphatidyl-glycerol  => a Cardiolipin + Cytidine monophosphate; enzyme: Cardiolipin synthase
2. an L-1-phosphatidyl-glycerol  => a Cardiolipin + Glycerol; enzyme: cardiolipin synthase